MapMan bin: Protein translocation > endoplasmic reticulum > co-translational insertion system > accessory component Sec62
Species: Vanilla planifolia
Database: MapMan bin assignment (PLAZA 5.0)
Identifier: 23.3.1.4
Parent bin: Protein translocation > endoplasmic reticulum > co-translational insertion system

Genes assigned to this bin (1):
- HPP92_024875
